A KEGG organism pathway
Organism: Roseovarius rhodophyticola (Prokaryotes > Bacteria > Alphaproteobacteria > Roseovarius)
Derived from the reference map by orthology, which does not show that the pathway is active here.
Only part of this genome's gene assignments is listed here.

[Reaction sequence 1 (genes listed for only part of it)]
1) Glycine + Lipoylprotein <=> [Protein]-S8-aminomethyldihydrolipoyllysine + CO2 (R03425, EC 1.4.4.2). Catalysed by glycine cleavage system P protein (glycine dehydrogenase): gcvP (RZS32_011760).
2) [Protein]-S8-aminomethyldihydrolipoyllysine + Tetrahydrofolate <=> Dihydrolipoylprotein + 5,10-Methylenetetrahydrofolate + Ammonia. Reaction R04125.
3) Dihydrolipoylprotein <=> Lipoylprotein. Dihydrolipoylprotein + NAD+ <=> Lipoylprotein + NADH + H+ (R03815, EC 1.8.1.4). Catalysed by dihydrolipoyl dehydrogenase: lpdA (RZS32_006775), lpdA (RZS32_015310).
4) From the substrate of step 2: Glycine + Tetrahydrofolate => Ammonia + 5,10-Methylenetetrahydrofolate. Glycine + Tetrahydrofolate + NAD+ <=> 5,10-Methylenetetrahydrofolate + Ammonia + CO2 + NADH + H+ (R01221, EC 1.4.1.27). Catalysed by glycine cleavage system P protein (glycine dehydrogenase): gcvP; dihydrolipoyl dehydrogenase: lpdA; glycine cleavage system H protein: gcvH (RZS32_011755).

[Reaction sequence 2 (genes listed for only part of it)]
1) Octanoyl-[acp] => [Lipoyl-carrier protein E2]-N6-octanoyl-L-lysine. Reaction R12427.
2) [Lipoyl-carrier protein E2]-N6-octanoyl-L-lysine => Enzyme N6-(dihydrolipoyl)lysine. [Lipoyl-carrier protein E2]-N6-octanoyl-L-lysine + [Fe-S] cluster scaffold protein carrying a [4Fe-4S]2+ cluster + 2 S-Adenosyl-L-methionine + 2 Reduced [2Fe-2S] ferredoxin + 8 H+ <=> Enzyme N6-(dihydrolipoyl)lysine + [Fe-S] cluster scaffold protein + 2 Hydrogen sulfide + 4 Fe2+ + 2 L-Methionine + 2 5'-Deoxyadenosine + 2 Oxidized [2Fe-2S] ferredoxin (R12423, EC 2.8.1.8). Catalysed by lipoyl synthase: lipA (RZS32_016300).
3) From the substrate of step 1: Octanoyl-[acp] => [Glycine cleavage system H]-N6-octanoyl-L-lysine. Reaction R12428.
4) [Glycine cleavage system H]-N6-octanoyl-L-lysine => Dihydrolipoylprotein. [Glycine cleavage system H]-N6-octanoyl-L-lysine + [Fe-S] cluster scaffold protein carrying a [4Fe-4S]2+ cluster + 2 S-Adenosyl-L-methionine + 2 Reduced [2Fe-2S] ferredoxin + 8 H+ <=> Dihydrolipoylprotein + [Fe-S] cluster scaffold protein + 2 Hydrogen sulfide + 4 Fe2+ + 2 L-Methionine + 2 5'-Deoxyadenosine + 2 Oxidized [2Fe-2S] ferredoxin (R12424, EC 2.8.1.8). Catalysed by lipoyl synthase: lipA.

[Further reactions]
Pyruvate + Thiamin diphosphate => 2-(alpha-Hydroxyethyl)thiamine diphosphate. Pyruvate + Thiamin diphosphate <=> 2-(alpha-Hydroxyethyl)thiamine diphosphate + CO2 (R00014, EC 1.2.4.1). Catalysed by pyruvate dehydrogenase E1 component subunit alpha: pdhA (RZS32_000080); pyruvate dehydrogenase E1 component subunit beta: RZS32_000085.
2-(alpha-Hydroxyethyl)thiamine diphosphate + Enzyme N6-(lipoyl)lysine <=> [Dihydrolipoyllysine-residue acetyltransferase] S-acetyldihydrolipoyllysine + Thiamin diphosphate (R03270, EC 1.2.4.1). Catalysed by pyruvate dehydrogenase E1 component subunit alpha: pdhA; pyruvate dehydrogenase E1 component subunit beta: RZS32_000085.
Enzyme N6-(dihydrolipoyl)lysine <=> Enzyme N6-(lipoyl)lysine. Enzyme N6-(dihydrolipoyl)lysine + NAD+ <=> Enzyme N6-(lipoyl)lysine + NADH + H+ (R07618, EC 1.8.1.4). Catalysed by dihydrolipoyl dehydrogenase: lpdA.
[Dihydrolipoyllysine-residue succinyltransferase] S-glutaryldihydrolipoyllysine => Enzyme N6-(dihydrolipoyl)lysine + Glutaryl-CoA. Glutaryl-CoA + Enzyme N6-(dihydrolipoyl)lysine <=> CoA + [Dihydrolipoyllysine-residue succinyltransferase] S-glutaryldihydrolipoyllysine (R02571, EC 2.3.1.61). Catalysed by 2-oxoglutarate dehydrogenase E2 component (dihydrolipoamide succinyltransferase): odhB (RZS32_006790).
[Dihydrolipoyllysine-residue succinyltransferase] S-succinyldihydrolipoyllysine => Succinyl-CoA + Enzyme N6-(dihydrolipoyl)lysine. Succinyl-CoA + Enzyme N6-(dihydrolipoyl)lysine <=> CoA + [Dihydrolipoyllysine-residue succinyltransferase] S-succinyldihydrolipoyllysine (R02570, EC 2.3.1.61). Catalysed by 2-oxoglutarate dehydrogenase E2 component (dihydrolipoamide succinyltransferase): odhB.

This pathway is Lipoic acid metabolism - Roseovarius rhodophyticola.
KEGG pathway rrl00785
Class: Metabolism > Metabolism of cofactors and vitamins
